One subsystem of AGORA2 Lactobacillus dextrinicus DSM 20335, a genome-scale metabolic model of Lactobacillus dextrinicus DSM 20335, version 2.01: 92 reactions and 11 genes.
Reactions are grouped by the subsystem they have in other AGORA2 strains.

1. 1,3-propanediol dehydrogenase, reversible, EC 1.1.1.202
   3-Hydroxypropanal + H+ + NADH ⇌ Propane-1,3-diol + NAD+  (cytoplasm)
   Genes: FC84_RS04690
   MetaNetX MNXR7174

2. 14-methyl-hexa-decanoyl-ACP[acyl-carrier-protein] transferase, EC 2.3.1.180
   14-methyl-hexa-decanoyl-ACP + CoA ⇌ acyl carrier protein + fa12coa,Anteiso-C17:0 CoA Anteisoheptadecanoyl-CoA  (cytoplasm)
   MetaNetX MNXR53361

3. 2-methylbutanoyl-CoA[acyl-carrier-protein] transferase, EC 2.3.1.180
   2-methylbutanoyl-CoA(4-) + acyl carrier protein ⇌ 2-methylbutanoyl-ACP,2-methylbutyryl-ACP + CoA  (cytoplasm)
   MetaNetX MNXR53357

4. 15-methyl-hexa-decanoyl-ACP[acyl-carrier-protein] transferase, EC 2.3.1.180
   15-methyl-hexa-decanoyl-ACP + CoA ⇌ acyl carrier protein + fa11coa, Iso-C17:0 CoA Isoheptadecanoyl-CoA  (cytoplasm)
   MetaNetX MNXR53363

5. 3-methylbutanoyl-CoA[acyl-carrier-protein] transferase, EC 2.3.1.180
   acyl carrier protein + Isovaleryl-CoA ⇌ 3-methylbutanoyl-ACP,isovaleryl-ACP + CoA  (cytoplasm)
   MetaNetX MNXR53358

6. stearyl-ACP[acyl-carrier-protein] transferase, EC 2.3.1.180
   CoA + Octadecanoyl-ACP (n-C18:0ACP) ⇌ acyl carrier protein + Stearoyl-CoA (n-C18:0CoA)  (cytoplasm)
   MetaNetX MNXR53368

7. stearoyl-1-acylglycerol-3-phosphate O-acyltransferase, EC 2.3.1.51
   1-octadecanoyl-sn-glycerol 3-phosphate + Stearoyl-CoA (n-C18:0CoA) → CoA + 1,2-dioctadecanoyl-sn-glycerol 3-phosphate  (cytoplasm)
   Genes: FC84_RS01865
   MetaNetX MNXR94334

8. CDP-diacylglycerol synthetase (n-C18:0), EC 2.7.7.41
   CTP + H+ + 1,2-dioctadecanoyl-sn-glycerol 3-phosphate → CDP-1,2-dioctadecanoylglycerol + Diphosphate  (cytoplasm)
   Genes: FC84_RS03455
   MetaNetX MNXR82154

9. Phosphatidylglycerol synthase (n-C18:0), EC 2.7.8.5
   CDP-1,2-dioctadecanoylglycerol + Glycerol 3-phosphate → CMP + H+ + Phosphatidylglycerophosphate (dioctadecanoyl, n-C18:0)  (cytoplasm)
   Genes: FC84_RS01115
   MetaNetX MNXR69698

10. phosphatidylglycerol phosphate phosphatase (n-C18:0), EC 3.1.3.27
   H2O + Phosphatidylglycerophosphate (dioctadecanoyl, n-C18:0) → Phosphatidylglycerol (dioctadecanoyl, n-C18:0) + phosphate  (cytoplasm)
   MetaNetX MNXR69686

11. stearoyl-cardiolipin synthase, EC 2.7.8.-
   2 Phosphatidylglycerol (dioctadecanoyl, n-C18:0) ⇌ cardiolipin (tetraoctadecanoyl, n-C18:0) + Glycerol  (cytoplasm)
   Genes: FC84_RS06220
   MetaNetX MNXR80555

12. myristoyl-cardiolipin synthase, EC 2.7.8.-
   2 Phosphatidylglycerol (ditetradecanoyl, n-C14:0) ⇌ cardiolipin (tetratetradecanoyl, n-C14:0) + Glycerol  (cytoplasm)
   Genes: FC84_RS06220
   MetaNetX MNXR94338

13. palmitoyl-cardiolipin synthase, EC 2.7.8.-
   2 Phosphatidylglycerol (dihexadecanoyl, n-C16:0) ⇌ cardiolipin (tetrahexadecanoyl, n-C16:0) + Glycerol  (cytoplasm)
   Genes: FC84_RS06220
   MetaNetX MNXR80553

14. anteisopentadecanoyl-cardiolipin synthase, EC 2.7.8.-
   2 Phosphatidylglycerol (12-methyl-tetradecanoyl, anteiso-C15) ⇌ cardiolipin (12-methyl-tetradecanoyl, anteiso-C15) + Glycerol  (cytoplasm)
   Genes: FC84_RS06220
   MetaNetX MNXR80560

15. anteisoheptadecanoyl-cardiolipin synthase, EC 2.7.8.-
   2 Phosphatidylglycerol (14-methyl-hexadecanoyl, anteiso-C17) ⇌ cardiolipin (14-methyl-hexadecanoyl, anteiso-C17) + Glycerol  (cytoplasm)
   Genes: FC84_RS06220
   MetaNetX MNXR80557

16. isotetradecanoyl-cardiolipin synthase, EC 2.7.8.-
   2 Phosphatidylglycerol (12-methyltridecanoyl, iso-C14) ⇌ cardiolipin (12-methyl-tridecanoyl, iso-C14) + Glycerol  (cytoplasm)
   Genes: FC84_RS06220
   MetaNetX MNXR80558

17. isopentadecanoyl-cardiolipin synthase, EC 2.7.8.-
   2 Phosphatidylglycerol (13-methyltetradecanoyl, iso-C15) ⇌ cardiolipin (13-methyl-tetradecanoyl, iso-C15) + Glycerol  (cytoplasm)
   Genes: FC84_RS06220
   MetaNetX MNXR80559

18. isohexadecanoyl-cardiolipin synthase, EC 2.7.8.-
   2 Phosphatidylglycerol (14-methylpentadecanoyl, iso-C16) ⇌ cardiolipin (14-methyl-pentadecanoyl, iso-C16) + Glycerol  (cytoplasm)
   Genes: FC84_RS06220
   MetaNetX MNXR80561

19. isoheptadecanoyl-cardiolipin synthase, EC 2.7.8.-
   2 Phosphatidylglycerol (15-methyl-hexadecanoyl, iso-C17) ⇌ cardiolipin (15-methyl-hexadecanoyl, iso-C17) + Glycerol  (cytoplasm)
   Genes: FC84_RS06220
   MetaNetX MNXR80556

20. Glycerol Kinase, EC 2.7.1.30
   ATP + Glycerol → ADP + Glycerol 3-phosphate + H+  (cytoplasm)
   Genes: FC84_RS02055
   Rhea 21647; KEGG R00847; MetaNetX MNXR100348

21. glycerol-3-phosphate acyltransferase (C12:0), EC 2.3.1.15
   Dodecanoyl-ACP (n-C12:0ACP) + Glycerol 3-phosphate → 1-acyl-sn-glycerol 3-phosphate(2-) + acyl carrier protein  (cytoplasm)
   Genes: FC84_RS02725 and FC84_RS01775
   MetaNetX MNXR55513

22. 1-tetradecanoyl-sn-glycerol 3-phosphate O-acyltransferase (n-C12:0), EC 2.3.1.51
   1-acyl-sn-glycerol 3-phosphate(2-) + Dodecanoyl-ACP (n-C12:0ACP) → acyl carrier protein + 1,2-didodecanoyl-sn-glycerol 3-phosphate  (cytoplasm)
   Genes: FC84_RS01865
   MetaNetX MNXR68311

23. CDP-diacylglycerol synthetase (n-C12:0), EC 2.7.7.41
   CTP + H+ + 1,2-didodecanoyl-sn-glycerol 3-phosphate → CDP-1,2-didodecanoylglycerol + Diphosphate  (cytoplasm)
   Genes: FC84_RS03455
   MetaNetX MNXR68647

24. Phosphatidylglycerol synthase (n-C12:0), EC 2.7.8.5
   CDP-1,2-didodecanoylglycerol + Glycerol 3-phosphate → CMP + H+ + Phosphatidylglycerophosphate (didodecanoyl, n-C12:0)  (cytoplasm)
   Genes: FC84_RS01115
   MetaNetX MNXR69692

25. glycerol-3-phosphate acyltransferase (C14:0), EC 2.3.1.15
   Glycerol 3-phosphate + Myristoyl-ACP (n-C14:0ACP) → 1-tetradecanoyl-sn-glycerol 3-phosphate + acyl carrier protein  (cytoplasm)
   Genes: FC84_RS02725 and FC84_RS01775
   MetaNetX MNXR69065

26. myristoyl-1-acylglycerol-3-phosphate O-acyltransferase, EC 2.3.1.51
   1-tetradecanoyl-sn-glycerol 3-phosphate + Tetradecanoyl-CoA (n-C14:0CoA) → CoA + 1,2-ditetradecanoyl-sn-glycerol 3-phosphate  (cytoplasm)
   Genes: FC84_RS01865
   MetaNetX MNXR94333

27. CDP-diacylglycerol synthetase (n-C14:0), EC 2.7.7.41
   CTP + H+ + 1,2-ditetradecanoyl-sn-glycerol 3-phosphate → CDP-1,2-ditetradecanoylglycerol + Diphosphate  (cytoplasm)
   Genes: FC84_RS03455
   MetaNetX MNXR82152

28. Phosphatidylglycerol synthase (n-C14:0), EC 2.7.8.5
   CDP-1,2-ditetradecanoylglycerol + Glycerol 3-phosphate → CMP + H+ + Phosphatidylglycerophosphate (ditetradecanoyl, n-C14:0)  (cytoplasm)
   Genes: FC84_RS01115
   MetaNetX MNXR69693

29. 1-tetradecanoyl-sn-glycerol 3-phosphate O-acyltransferase (n-C14:0), EC 2.3.1.51
   1-tetradecanoyl-sn-glycerol 3-phosphate + Myristoyl-ACP (n-C14:0ACP) → acyl carrier protein + 1,2-ditetradecanoyl-sn-glycerol 3-phosphate  (cytoplasm)
   Genes: FC84_RS01865
   MetaNetX MNXR81582

30. glycerol-3-phosphate acyltransferase (C14:1), EC 2.3.1.15
   Glycerol 3-phosphate + cis-tetradec-7-enoyl-[acyl-carrier protein] (n-C14:1) → 1-tetradec-7-enoyl-sn-glycerol 3-phosphate + acyl carrier protein  (cytoplasm)
   Genes: FC84_RS01775 and FC84_RS02725
   MetaNetX MNXR69066

31. 1-tetradec-7-enoyl-sn-glycerol 3-phosphate O-acyltransferase (n-C14:1), EC 2.3.1.51
   1-tetradec-7-enoyl-sn-glycerol 3-phosphate + cis-tetradec-7-enoyl-[acyl-carrier protein] (n-C14:1) → acyl carrier protein + 1,2-ditetradec-7-enoyl-sn-glycerol 3-phosphate  (cytoplasm)
   Genes: FC84_RS01865
   MetaNetX MNXR68313

32. CDP-diacylglycerol synthetase (n-C14:1), EC 2.7.7.41
   CTP + H+ + 1,2-ditetradec-7-enoyl-sn-glycerol 3-phosphate → CDP-1,2-ditetradec-7-enoylglycerol + Diphosphate  (cytoplasm)
   Genes: FC84_RS03455
   MetaNetX MNXR68649

33. Phosphatidylglycerol synthase (n-C14:1), EC 2.7.8.5
   CDP-1,2-ditetradec-7-enoylglycerol + Glycerol 3-phosphate → CMP + H+ + Phosphatidylglycerophosphate (ditetradec-7-enoyl, n-C14:1)  (cytoplasm)
   Genes: FC84_RS01115
   MetaNetX MNXR69694

34. glycerol-3-phosphate acyltransferase (C16:0), EC 2.3.1.15
   Glycerol 3-phosphate + Palmitoyl-ACP (n-C16:0ACP) → 1-hexadecanoyl-sn-glycerol 3-phosphate + acyl carrier protein  (cytoplasm)
   Genes: FC84_RS01775 and FC84_RS02725
   MetaNetX MNXR69067

35. palmitoyl-1-acylglycerol-3-phosphate O-acyltransferase, EC 2.3.1.51
   1-hexadecanoyl-sn-glycerol 3-phosphate + Palmitoyl-CoA (n-C16:0CoA) → CoA + 1,2-dihexadecanoyl-sn-glycerol 3-phosphate  (cytoplasm)
   Genes: FC84_RS01865
   MetaNetX MNXR94332

36. CDP-diacylglycerol synthetase (n-C16:0), EC 2.7.7.41
   CTP + H+ + 1,2-dihexadecanoyl-sn-glycerol 3-phosphate → CDP-1,2-dihexadecanoylglycerol + Diphosphate  (cytoplasm)
   Genes: FC84_RS03455
   MetaNetX MNXR82153

37. Phosphatidylglycerol synthase (n-C16:0), EC 2.7.8.5
   CDP-1,2-dihexadecanoylglycerol + Glycerol 3-phosphate → CMP + H+ + Phosphatidylglycerophosphate (dihexadecanoyl, n-C16:0)  (cytoplasm)
   Genes: FC84_RS01115
   MetaNetX MNXR69695

38. 1-hexadecanoyl-sn-glycerol 3-phosphate O-acyltransferase (n-C16:0), EC 2.3.1.51
   1-hexadecanoyl-sn-glycerol 3-phosphate + Palmitoyl-ACP (n-C16:0ACP) → acyl carrier protein + 1,2-dihexadecanoyl-sn-glycerol 3-phosphate  (cytoplasm)
   Genes: FC84_RS01865
   MetaNetX MNXR81583

39. glycerol-3-phosphate acyltransferase (C16:1), EC 2.3.1.15
   Glycerol 3-phosphate + cis-hexadec-9-enoyl-[acyl-carrier protein] (n-C16:1) → 1-hexadec-9-enoyl-sn-glycerol 3-phosphate + acyl carrier protein  (cytoplasm)
   Genes: FC84_RS01775 and FC84_RS02725
   MetaNetX MNXR82925

40. 1-hexadec-7-enoyl-sn-glycerol 3-phosphate O-acyltransferase (n-C16:1), EC 2.3.1.51
   1-hexadec-9-enoyl-sn-glycerol 3-phosphate + cis-hexadec-9-enoyl-[acyl-carrier protein] (n-C16:1) → acyl carrier protein + 1,2-dihexadec-9-enoyl-sn-glycerol 3-phosphate  (cytoplasm)
   Genes: FC84_RS01865
   MetaNetX MNXR81585

41. CDP-diacylglycerol synthetase (n-C16:1), EC 2.7.7.41
   CTP + H+ + 1,2-dihexadec-9-enoyl-sn-glycerol 3-phosphate → CDP-1,2-dihexadec-9-enoylglycerol + Diphosphate  (cytoplasm)
   Genes: FC84_RS03455
   MetaNetX MNXR68652

42. Phosphatidylglycerol synthase (n-C16:1), EC 2.7.8.5
   CDP-1,2-dihexadec-9-enoylglycerol + Glycerol 3-phosphate → CMP + H+ + Phosphatidylglycerophosphate (dihexadec-9-enoyl, n-C16:1)  (cytoplasm)
   Genes: FC84_RS01115
   MetaNetX MNXR69697

43. glycerol-3-phosphate acyltransferase (C18:0), EC 2.3.1.15
   Glycerol 3-phosphate + Octadecanoyl-ACP (n-C18:0ACP) → 1-octadecanoyl-sn-glycerol 3-phosphate + acyl carrier protein  (cytoplasm)
   Genes: FC84_RS02725 and FC84_RS01775
   MetaNetX MNXR82926

44. 1-octadecanoyl-sn-glycerol 3-phosphate O-acyltransferase (n-C18:0), EC 2.3.1.51
   1-octadecanoyl-sn-glycerol 3-phosphate + Octadecanoyl-ACP (n-C18:0ACP) → acyl carrier protein + 1,2-dioctadecanoyl-sn-glycerol 3-phosphate  (cytoplasm)
   Genes: FC84_RS01865
   MetaNetX MNXR81586

45. Phosphatidate phosphatase (n-C18:0), EC 3.1.3.4
   H2O + 1,2-dioctadecanoyl-sn-glycerol 3-phosphate → 1,2-Diacyl-sn-glycerol (dioctadecanoyl, n-C18:0) + phosphate  (cytoplasm)
   MetaNetX MNXR94236

46. glycerol-3-phosphate acyltransferase (C18:1), EC 2.3.1.15
   Glycerol 3-phosphate + cis-octadec-11-enoyl-[acyl-carrier protein] (n-C18:1) → 1-octadec-11-enoyl-sn-glycerol 3-phosphate + acyl carrier protein  (cytoplasm)
   Genes: FC84_RS02725 and FC84_RS01775
   MetaNetX MNXR82928

47. 1-octadec-7-enoyl-sn-glycerol 3-phosphate O-acyltransferase (n-C18:1), EC 2.3.1.51
   1-octadec-11-enoyl-sn-glycerol 3-phosphate + cis-octadec-11-enoyl-[acyl-carrier protein] (n-C18:1) → acyl carrier protein + 1,2-dioctadec-11-enoyl-sn-glycerol 3-phosphate  (cytoplasm)
   Genes: FC84_RS01865
   MetaNetX MNXR81588

48. CDP-diacylglycerol synthetase (n-C18:1), EC 2.7.7.41
   CTP + H+ + 1,2-dioctadec-11-enoyl-sn-glycerol 3-phosphate → CDP-1,2-dioctadec-11-enoylglycerol + Diphosphate  (cytoplasm)
   Genes: FC84_RS03455
   MetaNetX MNXR68654

49. Phosphatidylglycerol synthase (n-C18:1), EC 2.7.8.5
   CDP-1,2-dioctadec-11-enoylglycerol + Glycerol 3-phosphate → CMP + H+ + Phosphatidylglycerophosphate (dioctadec-11-enoyl, n-C18:1)  (cytoplasm)
   Genes: FC84_RS01115
   MetaNetX MNXR69699

50. anteisopentadecanoyl-glycerol-3-phosphate O-acyltransferase, EC 2.3.1.15
   fa4coa,Anteiso-C15:0 CoA Anteisopentadecanoyl-CoA + Glycerol 3-phosphate + H+ → 1-anteisopentadecanoyl-sn-glycerol 3-phosphate (12-methyl-tetradecanoyl, anteiso-C15) + CoA  (cytoplasm)
   Genes: FC84_RS02725 and FC84_RS01775
   MetaNetX MNXR28666

51. anteisopentadecanoyl-1-acylglycerol-3-phosphate O-acyltransferase, EC 2.3.1.51
   1-anteisopentadecanoyl-sn-glycerol 3-phosphate (12-methyl-tetradecanoyl, anteiso-C15) + fa4coa,Anteiso-C15:0 CoA Anteisopentadecanoyl-CoA → CoA + H+ + 1,2-dianteisopentadecanoyl-sn-glycerol 3-phosphate (12-methyl-tetradecanoyl, anteiso-C15)  (cytoplasm)
   Genes: FC84_RS01865
   MetaNetX MNXR28675

52. anteisopentadecanoyl-phosphatidate cytidylyltransferase, EC 2.7.7.41
   CTP + H+ + 1,2-dianteisopentadecanoyl-sn-glycerol 3-phosphate (12-methyl-tetradecanoyl, anteiso-C15) → CDP-1,2-dianteisopentadecanoylglycerol (12-methyl-tetradecanoyl, anteiso-C15) + Diphosphate  (cytoplasm)
   Genes: FC84_RS03455
   MetaNetX MNXR80505

53. anteisopentadecanoyl-CDPdiacylglycerolsn-glycerol-3-phosphate 3-phosphatidyltransferase, EC 2.7.8.5
   CDP-1,2-dianteisopentadecanoylglycerol (12-methyl-tetradecanoyl, anteiso-C15) + Glycerol 3-phosphate → CMP + H+ + Phosphatidylglycerophosphate (12-methyl-tetradecanoyl, anteiso-C15)  (cytoplasm)
   Genes: FC84_RS01115
   MetaNetX MNXR28720

54. anteisoheptadecanoyl-glycerol-3-phosphate O-acyltransferase, EC 2.3.1.15
   fa12coa,Anteiso-C17:0 CoA Anteisoheptadecanoyl-CoA + Glycerol 3-phosphate → 1-anteisoheptadecanoyl-sn-glycerol 3-phosphate (14-methyl-hexadecanoyl, anteiso-C17) + CoA  (cytoplasm)
   Genes: FC84_RS02725 and FC84_RS01775
   MetaNetX MNXR28663

55. anteisoheptadecanoyl-1-acylglycerol-3-phosphate O-acyltransferase, EC 2.3.1.51
   1-anteisoheptadecanoyl-sn-glycerol 3-phosphate (14-methyl-hexadecanoyl, anteiso-C17) + fa12coa,Anteiso-C17:0 CoA Anteisoheptadecanoyl-CoA → CoA + 1,2-dianteisoheptadecanoyl-sn-glycerol 3-phosphate (14-methyl-hexadecanoyl, anteiso-C17)  (cytoplasm)
   Genes: FC84_RS01865
   MetaNetX MNXR28671

56. anteisoheptadecanoyl-phosphatidate cytidylyltransferase, EC 2.7.7.41
   CTP + H+ + 1,2-dianteisoheptadecanoyl-sn-glycerol 3-phosphate (14-methyl-hexadecanoyl, anteiso-C17) → CDP-1,2-dianteisoheptadecanoylglycerol (14-methyl-hexadecanoyl, anteiso-C17) + Diphosphate  (cytoplasm)
   Genes: FC84_RS03455
   MetaNetX MNXR80502

57. anteisoheptadecanoyl-CDPdiacylglycerolsn-glycerol-3-phosphate 3-phosphatidyltransferase, EC 2.7.8.5
   CDP-1,2-dianteisoheptadecanoylglycerol (14-methyl-hexadecanoyl, anteiso-C17) + Glycerol 3-phosphate → CMP + H+ + Phosphatidylglycerophosphate (14-methyl-hexadecanoyl, anteiso-C17)  (cytoplasm)
   Genes: FC84_RS01115
   MetaNetX MNXR28717

58. anteisoheptadecanoyl-Phosphatidylglycerophosphate phosphohydrolase, EC 3.1.3.27
   H2O + Phosphatidylglycerophosphate (14-methyl-hexadecanoyl, anteiso-C17) → Phosphatidylglycerol (14-methyl-hexadecanoyl, anteiso-C17) + phosphate  (cytoplasm)
   MetaNetX MNXR28723

59. anteisoheptadecanoyl-CDPdiacylglycerol-serine O-phosphatidyltransferase, EC 2.7.8.8
   CDP-1,2-dianteisoheptadecanoylglycerol (14-methyl-hexadecanoyl, anteiso-C17) + L-serine → CMP + H+ + Phosphatidylserine (14-methyl-hexadecanoyl, anteiso-C17)  (cytoplasm)
   MetaNetX MNXR28684

60. anteisoheptadecanoyl-phosphatidylserine decarboxylase, EC 4.1.1.65
   H+ + Phosphatidylserine (14-methyl-hexadecanoyl, anteiso-C17) → CO2 + Phosphatidylethanolamine (14-methyl-hexadecanoyl, anteiso-C17)  (cytoplasm)
   MetaNetX MNXR28690

61. anteisoheptadecanoyl-phosphatidic acid phosphatase, EC 3.1.3.4
   H2O + 1,2-dianteisoheptadecanoyl-sn-glycerol 3-phosphate (14-methyl-hexadecanoyl, anteiso-C17) → 1,2-Dianteisoheptadecanoyl-sn-glycerol + phosphate  (cytoplasm)
   MetaNetX MNXR28696

62. anteisoheptadecanoyl-UDP-glucosyltransferase (monoglucosyl)
   1,2-Dianteisoheptadecanoyl-sn-glycerol + UDPglucose ⇌ H+ + Monoglucosyl-1,2 dianteisoheptadecanoylglycerol + UDP  (cytoplasm)
   MetaNetX MNXR80529

63. anteisoheptadecanoyl-UDP-glucosyltransferase (diglucosyl)
   Monoglucosyl-1,2 dianteisoheptadecanoylglycerol + UDPglucose ⇌ Diglucosyl-1,2 dianteisoheptadecanoylglycerol + H+ + UDP  (cytoplasm)
   MetaNetX MNXR80520

64. isotetradecanoyl-glycerol-3-phosphate O-acyltransferase, EC 2.3.1.15
   Glycerol 3-phosphate + H+ + fa1coa,Iso-C14:0 CoA Isotetradecanoyl-CoA → 1-isotetradecanoyl-sn-glycerol 3-phosphate (12-methyl-tridecanoyl, iso-C14) + CoA  (cytoplasm)
   Genes: FC84_RS01775 and FC84_RS02725
   MetaNetX MNXR28664

65. isotetradecanoyl-1-acylglycerol-3-phosphate O-acyltransferase, EC 2.3.1.51
   1-isotetradecanoyl-sn-glycerol 3-phosphate (12-methyl-tridecanoyl, iso-C14) + fa1coa,Iso-C14:0 CoA Isotetradecanoyl-CoA → CoA + H+ + 1,2-diisotetradecanoyl-sn-glycerol 3-phosphate (12-methyl-tridecanoyl, iso-C14)  (cytoplasm)
   Genes: FC84_RS01865
   MetaNetX MNXR28673

66. isotetradecanoyl-phosphatidate cytidylyltransferase, EC 2.7.7.41
   CTP + H+ + 1,2-diisotetradecanoyl-sn-glycerol 3-phosphate (12-methyl-tridecanoyl, iso-C14) → CDP-1,2-diisotetradecanoylglycerol (12-methyl-tridecanoyl, iso-C14) + Diphosphate  (cytoplasm)
   Genes: FC84_RS03455
   MetaNetX MNXR80503

67. isotetradecanoyl-CDPdiacylglycerolsn-glycerol-3-phosphate 3-phosphatidyltransferase, EC 2.7.8.5
   CDP-1,2-diisotetradecanoylglycerol (12-methyl-tridecanoyl, iso-C14) + Glycerol 3-phosphate → CMP + H+ + Phosphatidylglycerophosphate (12-methyltridecanoyl, iso-C14)  (cytoplasm)
   Genes: FC84_RS01115
   MetaNetX MNXR28718

68. isopentadecanoyl-glycerol-3-phosphate O-acyltransferase, EC 2.3.1.15
   Glycerol 3-phosphate + H+ + fa3coa,Iso-C15:0 CoA Isopentadecanoyl-CoA → 1-isopentadecanoyl-sn-glycerol 3-phosphate (13-methyl-tetradecanoyl, iso-C15) + CoA  (cytoplasm)
   Genes: FC84_RS02725 and FC84_RS01775
   MetaNetX MNXR28665

69. isopentadecanoyl-1-acylglycerol-3-phosphate O-acyltransferase, EC 2.3.1.51
   1-isopentadecanoyl-sn-glycerol 3-phosphate (13-methyl-tetradecanoyl, iso-C15) + fa3coa,Iso-C15:0 CoA Isopentadecanoyl-CoA → CoA + H+ + 1,2-diisopentadecanoyl-sn-glycerol 3-phosphate (13-methyl-tetradecanoyl, iso-C15)  (cytoplasm)
   Genes: FC84_RS01865
   MetaNetX MNXR28674

70. isopentadecanoyl-phosphatidate cytidylyltransferase, EC 2.7.7.41
   CTP + H+ + 1,2-diisopentadecanoyl-sn-glycerol 3-phosphate (13-methyl-tetradecanoyl, iso-C15) → CDP-1,2-diisopentadecanoylglycerol (13-methyl-tetradecanoyl, iso-C15) + Diphosphate  (cytoplasm)
   Genes: FC84_RS03455
   MetaNetX MNXR80504

71. isopentadecanoyl-CDPdiacylglycerolsn-glycerol-3-phosphate 3-phosphatidyltransferase, EC 2.7.8.5
   CDP-1,2-diisopentadecanoylglycerol (13-methyl-tetradecanoyl, iso-C15) + Glycerol 3-phosphate → CMP + H+ + Phosphatidylglycerophosphate (13-methyltetradecanoyl, iso-C15)  (cytoplasm)
   Genes: FC84_RS01115
   MetaNetX MNXR28719

72. isohexadecanoyl-glycerol-3-phosphate O-acyltransferase, EC 2.3.1.15
   Glycerol 3-phosphate + H+ + fa6coa,Iso-C16:0 CoA Isohexadecanoyl-CoA → 1-isohexadecanoyl-sn-glycerol 3-phosphate (14-methyl-pentadecanoyl, iso-C16) + CoA  (cytoplasm)
   Genes: FC84_RS01775 and FC84_RS02725
   MetaNetX MNXR28667

73. isohexadecanoyl-1-acylglycerol-3-phosphate O-acyltransferase, EC 2.3.1.51
   1-isohexadecanoyl-sn-glycerol 3-phosphate (14-methyl-pentadecanoyl, iso-C16) + fa6coa,Iso-C16:0 CoA Isohexadecanoyl-CoA → CoA + H+ + 1,2-diisohexadecanoyl-sn-glycerol 3-phosphate (14-methyl-pentadecanoyl, iso-C16)  (cytoplasm)
   Genes: FC84_RS01865
   MetaNetX MNXR28676

74. isohexadecanoyl-phosphatidate cytidylyltransferase, EC 2.7.7.41
   CTP + H+ + 1,2-diisohexadecanoyl-sn-glycerol 3-phosphate (14-methyl-pentadecanoyl, iso-C16) → CDP-1,2-diisohexadecanoylglycerol (14-methyl-pentadecanoyl, iso-C16) + Diphosphate  (cytoplasm)
   Genes: FC84_RS03455
   MetaNetX MNXR80506

75. isohexadecanoyl-CDPdiacylglycerolsn-glycerol-3-phosphate 3-phosphatidyltransferase, EC 2.7.8.5
   CDP-1,2-diisohexadecanoylglycerol (14-methyl-pentadecanoyl, iso-C16) + Glycerol 3-phosphate → CMP + H+ + Phosphatidylglycerophosphate (14-methylpentadecanoyl, iso-C16)  (cytoplasm)
   Genes: FC84_RS01115
   MetaNetX MNXR28721

76. isoheptadecanoyl-glycerol-3-phosphate O-acyltransferase, EC 2.3.1.15
   Glycerol 3-phosphate + fa11coa, Iso-C17:0 CoA Isoheptadecanoyl-CoA → 1-isoheptadecanoyl-sn-glycerol 3-phosphate (15-methyl-hexadecanoyl, iso-C17) + CoA  (cytoplasm)
   Genes: FC84_RS02725 and FC84_RS01775
   MetaNetX MNXR28662

77. isoheptadecanoyl-1-acylglycerol-3-phosphate O-acyltransferase, EC 2.3.1.51
   1-isoheptadecanoyl-sn-glycerol 3-phosphate (15-methyl-hexadecanoyl, iso-C17) + fa11coa, Iso-C17:0 CoA Isoheptadecanoyl-CoA → CoA + 1,2-diisoheptadecanoyl-sn-glycerol 3-phosphate (15-methyl-hexadecanoyl, iso-C17)  (cytoplasm)
   Genes: FC84_RS01865
   MetaNetX MNXR28672

78. isoheptadecanoyl-phosphatidate cytidylyltransferase, EC 2.7.7.41
   CTP + H+ + 1,2-diisoheptadecanoyl-sn-glycerol 3-phosphate (15-methyl-hexadecanoyl, iso-C17) → CDP-1,2-diisoheptadecanoylglycerol (15-methyl-hexadecanoyl, iso-C17) + Diphosphate  (cytoplasm)
   Genes: FC84_RS03455
   MetaNetX MNXR80501

79. isoheptadecanoyl-CDPdiacylglycerolsn-glycerol-3-phosphate 3-phosphatidyltransferase, EC 2.7.8.5
   CDP-1,2-diisoheptadecanoylglycerol (15-methyl-hexadecanoyl, iso-C17) + Glycerol 3-phosphate → CMP + H+ + Phosphatidylglycerophosphate (15-methyl-hexadecanoyl, iso-C17)  (cytoplasm)
   Genes: FC84_RS01115
   MetaNetX MNXR28716

80. isoheptadecanoyl-Phosphatidylglycerophosphate phosphohydrolase, EC 3.1.3.27
   H2O + Phosphatidylglycerophosphate (15-methyl-hexadecanoyl, iso-C17) → Phosphatidylglycerol (15-methyl-hexadecanoyl, iso-C17) + phosphate  (cytoplasm)
   MetaNetX MNXR28722

81. isoheptadecanoyl-CDPdiacylglycerol-serine O-phosphatidyltransferase, EC 2.7.8.8
   CDP-1,2-diisoheptadecanoylglycerol (15-methyl-hexadecanoyl, iso-C17) + L-serine → CMP + H+ + Phosphatidylserine (15-methyl-hexadecanoyl, iso-C17)  (cytoplasm)
   MetaNetX MNXR28683

82. isoheptadecanoyl-phosphatidylserine decarboxylase, EC 4.1.1.65
   H+ + Phosphatidylserine (15-methyl-hexadecanoyl, iso-C17) → CO2 + Phosphatidylethanolamine (15-methyl-hexadecanoyl, iso-C17)  (cytoplasm)
   MetaNetX MNXR28689

83. isoheptadecanoyl-phosphatidic acid phosphatase, EC 3.1.3.4
   H2O + 1,2-diisoheptadecanoyl-sn-glycerol 3-phosphate (15-methyl-hexadecanoyl, iso-C17) → 1,2-Diisoheptadecanoyl-sn-glycerol + phosphate  (cytoplasm)
   MetaNetX MNXR28695

84. glycerol-3-phosphate cytidylyltransferase, EC 2.7.7.39
   CTP + Glycerol 3-phosphate + H+ → CDPglycerol + Diphosphate  (cytoplasm)
   MetaNetX MNXR99874

85. Glycerol-3-Phosphate Dehydrogenase (NAD), EC 1.1.1.94
   Glycerol 3-phosphate + NAD+ ⇌ Dihydroxyacetone phosphate + H+ + NADH  (cytoplasm)
   Genes: FC84_RS06965
   MetaNetX MNXR2438

86. glycerol-3-phosphate dehydrogenase (NADP), EC 1.1.1.94
   Glycerol 3-phosphate + NADP+ → Dihydroxyacetone phosphate + H+ + NADPH  (cytoplasm)
   Genes: FC84_RS06965
   Rhea 11099; KEGG R00844; MetaNetX MNXR99877

87. Phosphatidylserine syntase (n-C18:0), EC 2.7.8.8
   CDP-1,2-dioctadecanoylglycerol + L-serine → CMP + H+ + phosphatidylserine (dioctadecanoyl, n-C18:0)  (cytoplasm)
   MetaNetX MNXR69817

88. Phosphatidylserine decarboxylase (n-C18:0), EC 4.1.1.65
   H+ + phosphatidylserine (dioctadecanoyl, n-C18:0) → CO2 + phosphatidylethanolamine (dioctadecanoyl, n-C18:0)  (cytoplasm)
   MetaNetX MNXR69806

89. Glycerophosphodiester Phosphodiesterase (Glycerophosphocholine), EC 3.1.4.2, 3.1.4.46
   sn-Glycero-3-phosphocholine + H2O → Choline + Glycerol 3-phosphate + H+  (cytoplasm)
   Genes: FC84_RS02990 or FC84_RS07320
   Rhea 16064; KEGG R01030; MetaNetX MNXR100410

90. Glycerophosphodiester phosphodiesterase (Glycerophosphoethanolamine), EC 3.1.4.46
   sn-Glycero-3-phosphoethanolamine + H2O → Ethanolamine + Glycerol 3-phosphate + H+  (cytoplasm)
   Genes: FC84_RS07320 or FC84_RS02990
   MetaNetX MNXR2803

91. Glycerophosphodiester phosphodiesterase (Glycerophosphoglycerol), EC 3.1.4.46
   Glycerophosphoglycerol + H2O → Glycerol 3-phosphate + Glycerol + H+  (cytoplasm)
   Genes: FC84_RS02990 or FC84_RS07320
   MetaNetX MNXR69183

92. Malonyl-ACP synthase
   Acetoacetyl-ACP + CO2 + CoA → Acetyl-CoA + H+ + Malonyl-[acyl-carrier protein]  (cytoplasm)
   MetaNetX MNXR3153

Subsystem: Glycerophospholipid metabolism